A KEGG organism pathway
Organism: Algimonas porphyrae (Prokaryotes > Bacteria > Alphaproteobacteria > Algimonas)
Derived from the reference map by orthology, which does not show that the pathway is active here.
Only part of this genome's gene assignments is listed here.

Reaction sequence 1:
1. Octanoyl-[acp] => [Lipoyl-carrier protein E2]-N6-octanoyl-L-lysine. Octanoyl-[acp] + Lipoyl-carrier protein E2 <=> [Lipoyl-carrier protein E2]-N6-octanoyl-L-lysine + Acyl-carrier protein (R12427, EC 2.3.1.181). Catalysed by lipoyl(octanoyl) transferase: lipB (AB6B39_13995).
2. [Lipoyl-carrier protein E2]-N6-octanoyl-L-lysine => Enzyme N6-(dihydrolipoyl)lysine. [Lipoyl-carrier protein E2]-N6-octanoyl-L-lysine + [Fe-S] cluster scaffold protein carrying a [4Fe-4S]2+ cluster + 2 S-Adenosyl-L-methionine + 2 Reduced [2Fe-2S] ferredoxin + 8 H+ <=> Enzyme N6-(dihydrolipoyl)lysine + [Fe-S] cluster scaffold protein + 2 Hydrogen sulfide + 4 Fe2+ + 2 L-Methionine + 2 5'-Deoxyadenosine + 2 Oxidized [2Fe-2S] ferredoxin (R12423, EC 2.8.1.8). Catalysed by lipoyl synthase: lipA (AB6B39_07945).
3. From the substrate of step 1: Octanoyl-[acp] => [Glycine cleavage system H]-N6-octanoyl-L-lysine. Octanoyl-[acp] + Glycine cleavage system H <=> [Glycine cleavage system H]-N6-octanoyl-L-lysine + Acyl-carrier protein (R12428, EC 2.3.1.181). Catalysed by lipoyl(octanoyl) transferase: lipB.
4. [Glycine cleavage system H]-N6-octanoyl-L-lysine => Dihydrolipoylprotein. [Glycine cleavage system H]-N6-octanoyl-L-lysine + [Fe-S] cluster scaffold protein carrying a [4Fe-4S]2+ cluster + 2 S-Adenosyl-L-methionine + 2 Reduced [2Fe-2S] ferredoxin + 8 H+ <=> Dihydrolipoylprotein + [Fe-S] cluster scaffold protein + 2 Hydrogen sulfide + 4 Fe2+ + 2 L-Methionine + 2 5'-Deoxyadenosine + 2 Oxidized [2Fe-2S] ferredoxin (R12424, EC 2.8.1.8). Catalysed by lipoyl synthase: lipA.

Reaction sequence 2 (genes listed for only part of it):
1. Glycine + Lipoylprotein => [Protein]-S8-aminomethyldihydrolipoyllysine + CO2. Reaction R03425.
2. [Protein]-S8-aminomethyldihydrolipoyllysine + Tetrahydrofolate <=> Dihydrolipoylprotein + 5,10-Methylenetetrahydrofolate + Ammonia (R04125, EC 2.1.2.10). Catalysed by glycine cleavage system T protein (aminomethyltransferase): gcvT (AB6B39_06180).
3. Dihydrolipoylprotein <=> Lipoylprotein. Dihydrolipoylprotein + NAD+ <=> Lipoylprotein + NADH + H+ (R03815, EC 1.8.1.4). Catalysed by dihydrolipoyl dehydrogenase: lpdA (AB6B39_07930), lpdA (AB6B39_13720).
4. From the substrate of step 2: Glycine + Tetrahydrofolate => Ammonia + 5,10-Methylenetetrahydrofolate. Glycine + Tetrahydrofolate + NAD+ <=> 5,10-Methylenetetrahydrofolate + Ammonia + CO2 + NADH + H+ (R01221, EC 1.4.1.27). Catalysed by dihydrolipoyl dehydrogenase: lpdA; glycine cleavage system T protein (aminomethyltransferase): gcvT; glycine cleavage system H protein: gcvH (AB6B39_06185).

Further reactions:
- Pyruvate + Thiamin diphosphate => 2-(alpha-Hydroxyethyl)thiamine diphosphate. Pyruvate + Thiamin diphosphate <=> 2-(alpha-Hydroxyethyl)thiamine diphosphate + CO2 (R00014, EC 1.2.4.1). Catalysed by pyruvate dehydrogenase E1 component subunit alpha: pdhA (AB6B39_07885).
- 2-(alpha-Hydroxyethyl)thiamine diphosphate + Enzyme N6-(lipoyl)lysine <=> [Dihydrolipoyllysine-residue acetyltransferase] S-acetyldihydrolipoyllysine + Thiamin diphosphate (R03270, EC 1.2.4.1). Catalysed by pyruvate dehydrogenase E1 component subunit alpha: pdhA.
- Enzyme N6-(dihydrolipoyl)lysine <=> Enzyme N6-(lipoyl)lysine. Enzyme N6-(dihydrolipoyl)lysine + NAD+ <=> Enzyme N6-(lipoyl)lysine + NADH + H+ (R07618, EC 1.8.1.4). Catalysed by dihydrolipoyl dehydrogenase: lpdA.
- [Dihydrolipoyllysine-residue succinyltransferase] S-glutaryldihydrolipoyllysine => Enzyme N6-(dihydrolipoyl)lysine + Glutaryl-CoA. Glutaryl-CoA + Enzyme N6-(dihydrolipoyl)lysine <=> CoA + [Dihydrolipoyllysine-residue succinyltransferase] S-glutaryldihydrolipoyllysine (R02571, EC 2.3.1.61). Catalysed by 2-oxoglutarate dehydrogenase E2 component (dihydrolipoamide succinyltransferase): odhB (AB6B39_13470).
- [Dihydrolipoyllysine-residue succinyltransferase] S-succinyldihydrolipoyllysine => Succinyl-CoA + Enzyme N6-(dihydrolipoyl)lysine. Succinyl-CoA + Enzyme N6-(dihydrolipoyl)lysine <=> CoA + [Dihydrolipoyllysine-residue succinyltransferase] S-succinyldihydrolipoyllysine (R02570, EC 2.3.1.61). Catalysed by 2-oxoglutarate dehydrogenase E2 component (dihydrolipoamide succinyltransferase): odhB.

The pathway described above: Lipoic acid metabolism - Algimonas porphyrae
KEGG pathway apop00785
Class: Metabolism > Metabolism of cofactors and vitamins

Modules complete in this genome:
- Lipoic acid biosynthesis, plants and bacteria, octanoyl-ACP => dihydrolipoyl-E2/H (M00881)
